Lipoprotein biosynthesis (signal peptide cleavage) in Aedoeadaptatus coxii

Class: Protein modification. Proteins placed by automatic annotation (unreviewed entries).

Other members. Genes: lspA (HMPREF1863_01676, A0A134ABY0)
